L-tryptophan biosynthesis in Spinactinospora alkalitolerans

Class: Amino-acid biosynthesis. Proteins placed by automatic annotation (unreviewed entries).

Sub-pathway: L-tryptophan from chorismate
Step 1 of 5: anthranilate synthase (EC 4.1.3.27). Genes: HDA32_003454 (A0A852U2F9)
  chorismate + L-glutamine = anthranilate + pyruvate + L-glutamate + H(+) [RHEA:21732]
Step 2 of 5: anthranilate phosphoribosyltransferase (EC 2.4.2.18). Genes: trpD (HDA32_003859, A0A852TXL3)
  N-(5-phospho-beta-D-ribosyl)anthranilate + diphosphate = 5-phospho-alpha-D-ribose 1-diphosphate + anthranilate [RHEA:11768]
Step 4 of 5: indole-3-glycerol-phosphate synthase (EC 4.1.1.48). Genes: trpC (HDA32_003663, A0A852U0L8)
  1-(2-carboxyphenylamino)-1-deoxy-D-ribulose 5-phosphate + H(+) = (1S,2R)-1-C-(indol-3-yl)glycerol 3-phosphate + CO2 + H2O [RHEA:23476]
Step 5 of 5: tryptophan synthase (EC 4.2.1.20). Genes: trpA (HDA32_003661, A0A852TXQ4), trpB (HDA32_003662, A0A852TZQ5)
  (1S,2R)-1-C-(indol-3-yl)glycerol 3-phosphate + L-serine = D-glyceraldehyde 3-phosphate + L-tryptophan + H2O [RHEA:10532]
